FMN biosynthesis in Microcella alkalica

Class: Cofactor biosynthesis. Proteins placed by automatic annotation (unreviewed entries).

Sub-pathway: FMN from riboflavin (ATP route)
Step 1 of 1: riboflavin kinase (EC 2.7.1.26); FAD synthase (EC 2.7.7.2). Genes: FHX53_000468 (A0A839E9N6)
  riboflavin + ATP = FMN + ADP + H(+) [RHEA:14357]
  FMN + ATP + H(+) = FAD + diphosphate [RHEA:17237]
